A KEGG organism pathway
Organism: Kocuria rosea (Prokaryotes > Bacteria > Actinomycetota > Kocuria)
Derived from the reference map by orthology, which does not show that the pathway is active here.

## Reaction sequence 1
1) L-Glutamate => N-Acetyl-L-glutamate. Acetyl-CoA + L-Glutamate <=> CoA + N-Acetyl-L-glutamate (R00259, EC 2.3.1.1). Catalysed by amino-acid N-acetyltransferase: EQG70_14285; glutamate N-acetyltransferase / amino-acid N-acetyltransferase: argJ (EQG70_11620).
2) N-Acetyl-L-glutamate => N-Acetyl-L-glutamate 5-phosphate. ATP + N-Acetyl-L-glutamate <=> ADP + N-Acetyl-L-glutamate 5-phosphate (R02649, EC 2.7.2.8). Catalysed by acetylglutamate kinase: argB (EQG70_11615).
3) N-Acetyl-L-glutamate 5-phosphate => N-Acetyl-L-glutamate 5-semialdehyde. N-Acetyl-L-glutamate 5-semialdehyde + Orthophosphate + NADP+ <=> N-Acetyl-L-glutamate 5-phosphate + NADPH + H+ (R03443, EC 1.2.1.38). Catalysed by N-acetyl-gamma-glutamyl-phosphate reductase: EQG70_11625.
4) N-Acetyl-L-glutamate 5-semialdehyde => N-Acetylornithine. N-Acetylornithine + 2-Oxoglutarate <=> N-Acetyl-L-glutamate 5-semialdehyde + L-Glutamate (R02283, EC 2.6.1.11). Catalysed by acetylornithine/N-succinyldiaminopimelate aminotransferase: EQG70_11610.
5) N-Acetylornithine <=> L-Ornithine. N-Acetylornithine + L-Glutamate <=> L-Ornithine + N-Acetyl-L-glutamate (R02282, EC 2.3.1.35). Catalysed by glutamate N-acetyltransferase / amino-acid N-acetyltransferase: argJ.

## Reaction sequence 2
1) Carbamoyl phosphate + L-Ornithine => L-Citrulline. Carbamoyl phosphate + L-Ornithine <=> Orthophosphate + L-Citrulline (R01398, EC 2.1.3.3). Catalysed by ornithine carbamoyltransferase: argF (EQG70_11605).
2) L-Citrulline + L-Aspartate => N-(L-Arginino)succinate. ATP + L-Citrulline + L-Aspartate <=> AMP + Diphosphate + N-(L-Arginino)succinate (R01954, EC 6.3.4.5). Catalysed by argininosuccinate synthase: EQG70_11580.
3) N-(L-Arginino)succinate => L-Arginine + Fumarate. N-(L-Arginino)succinate <=> Fumarate + L-Arginine (R01086, EC 4.3.2.1). Catalysed by argininosuccinate lyase: argH (EQG70_11575).

## Reaction sequence 3 (genes listed for only part of it)
1) Ammonia => L-Glutamine. ATP + L-Glutamate + Ammonia <=> ADP + Orthophosphate + L-Glutamine (R00253, EC 6.3.1.2). Catalysed by glutamine synthetase: glnA (EQG70_11130), glnA (EQG70_11140), EQG70_02750.
2) L-Glutamine => Carbamoyl phosphate. 2 ATP + L-Glutamine + HCO3- + H2O <=> 2 ADP + Orthophosphate + L-Glutamate + Carbamoyl phosphate (R00575, EC 6.3.5.5). Catalysed by carbamoyl-phosphate synthase large subunit: EQG70_09425; carbamoyl-phosphate synthase small subunit: EQG70_09420.
3) Carbamoyl phosphate => L-Citrulline. Reaction R01398 (argF), as in step 1 of reaction sequence 2.
4) L-Citrulline => N-(L-Arginino)succinate. Reaction R01954 (EQG70_11580), as in step 2 of reaction sequence 2.
5) N-(L-Arginino)succinate => L-Arginine. Reaction R01086 (argH), as in step 3 of reaction sequence 2.
6) L-Arginine => CO2 + Ammonia. Reaction R13308. No gene is listed for this step.

## Further reactions
- L-Glutamate <=> Ammonia. L-Glutamate + NAD+ + H2O <=> 2-Oxoglutarate + Ammonia + NADH + H+ (R00243, EC 1.4.1.2, 1.4.1.3). Catalysed by glutamate dehydrogenase (NAD(P)+): EQG70_17085; glutamate dehydrogenase: EQG70_14895.
- L-Glutamate <=> Ammonia. L-Glutamate + NADP+ + H2O <=> 2-Oxoglutarate + Ammonia + NADPH + H+ (R00248, EC 1.4.1.3, 1.4.1.4). Catalysed by glutamate dehydrogenase (NAD(P)+): EQG70_17085; glutamate dehydrogenase (NADP+): EQG70_05205.
- L-Glutamine => Ammonia. L-Glutamine + H2O <=> L-Glutamate + Ammonia (R00256, EC 3.5.1.2, 6.3.5.5). Catalysed by glutaminase: glsA (EQG70_14205); carbamoyl-phosphate synthase large subunit: EQG70_09425; carbamoyl-phosphate synthase small subunit: EQG70_09420; phosphoribosylformylglycinamidine synthase subunit PurQ / glutaminase: purQ (EQG70_03670).
- Urea <=> Urea-1-carboxylate. ATP + Urea + HCO3- <=> ADP + Orthophosphate + Urea-1-carboxylate (R00774, EC 6.3.4.6). Catalysed by urea/guanidine carboxylase: EQG70_16920.
- Urea => Ammonia + HCO3-. Urea + 2 H2O <=> HCO3- + 2 Ammonia (R13420, EC 3.5.1.5). Catalysed by urease subunit alpha: ureC (EQG70_15545); urease subunit beta: EQG70_15540; urease subunit gamma: EQG70_15535.
- 2-Oxoglutarate => L-Glutamate. L-Alanine + 2-Oxoglutarate <=> Pyruvate + L-Glutamate (R00258, EC 2.6.1.2). Catalysed by alanine-synthesizing transaminase: EQG70_06250.
- 2-Oxoglutarate => L-Glutamate. L-Aspartate + 2-Oxoglutarate <=> Oxaloacetate + L-Glutamate (R00355, EC 2.6.1.1). Catalysed by aspartate aminotransferase: EQG70_05665.

The pathway described above: Arginine biosynthesis - Kocuria rosea
KEGG pathway krs00220
Class: Metabolism > Amino acid metabolism

## Modules complete in this genome
- Ornithine biosynthesis, glutamate => ornithine (M00028)
- Arginine biosynthesis, ornithine => arginine (M00844)
